Organism: Serilophus lunatus. Proteins placed by automatic annotation (unreviewed entries).

Sub-pathway: serotonin from L-tryptophan
Step 1 of 2: tryptophan 5-monooxygenase (EC 1.14.16.4). Genes: Tph2 (SERLUN_R12939, A0A7L1CIU1), Tph1 (SERLUN_R13950, A0A7L1DDA7)
  (6R)-L-erythro-5,6,7,8-tetrahydrobiopterin + L-tryptophan + O2 = 5-hydroxy-L-tryptophan + (4aS,6R)-4a-hydroxy-L-erythro-5,6,7,8-tetrahydrobiopterin [RHEA:16709]

Pathway: serotonin biosynthesis (aromatic compound metabolism) in Serilophus lunatus.
